Organism: Thiospirochaeta perfilievii. Proteins placed by automatic annotation (unreviewed entries).

Sub-pathway: CoA from (R)-pantothenate
Step 1 of 5: pantothenate kinase (EC 2.7.1.33). Genes: coaX (EW093_07350, A0A5C1QE82)
  (R)-pantothenate + ATP = (R)-4'-phosphopantothenate + ADP + H(+) [RHEA:16373]
Step 4 of 5: pantetheine-phosphate adenylyltransferase (EC 2.7.7.3). Genes: coaD (EW093_14570, A0A5C1QCP5)
  (R)-4'-phosphopantetheine + ATP + H(+) = 3'-dephospho-CoA + diphosphate [RHEA:19801]
Step 5 of 5: dephospho-CoA kinase (EC 2.7.1.24). Genes: coaE (EW093_13610, A0A5C1QGG4)
  3'-dephospho-CoA + ATP = ADP + CoA + H(+) [RHEA:18245]

Pathway: coenzyme A biosynthesis (cofactor biosynthesis) in Thiospirochaeta perfilievii.
